MapMan bin: Vesicle trafficking > post-Golgi trafficking > target membrane fusion > membrane fusion complexes > Qa-type SNARE components
Species: Fragaria vesca
Database: MapMan bin assignment (PLAZA 5.0)
Identifier: 22.3.5.1.1
Parent bin: Vesicle trafficking > post-Golgi trafficking > target membrane fusion > membrane fusion complexes
Child terms with annotated genes: Vesicle trafficking > post-Golgi trafficking > target membrane fusion > membrane fusion complexes > Qa-type SNARE components > SYP1-group component (9); Vesicle trafficking > post-Golgi trafficking > target membrane fusion > membrane fusion complexes > Qa-type SNARE components > SYP2-group component (3); Vesicle trafficking > post-Golgi trafficking > target membrane fusion > membrane fusion complexes > Qa-type SNARE components > SYP3-group component (2); Vesicle trafficking > post-Golgi trafficking > target membrane fusion > membrane fusion complexes > Qa-type SNARE components > SYP4-group component (1); Vesicle trafficking > post-Golgi trafficking > target membrane fusion > membrane fusion complexes > Qa-type SNARE components > SYP8-group component (1)

Vesicle trafficking > post-Golgi trafficking > target membrane fusion > membrane fusion complexes > Qa-type SNARE components > SYP1-group component (9):
- FvH4_3g04130
- FvH4_2g09080
- FvH4_6g43430
- FvH4_1g28350
- FvH4_6g20470
- FvH4_1g13020
- FvH4_7g04270
- FvH4_6g44820
- FvH4_6g20460

Vesicle trafficking > post-Golgi trafficking > target membrane fusion > membrane fusion complexes > Qa-type SNARE components > SYP2-group component (3):
FvH4_5g22860, FvH4_6g54440, FvH4_7g34071

Vesicle trafficking > post-Golgi trafficking > target membrane fusion > membrane fusion complexes > Qa-type SNARE components > SYP3-group component (2):
- FvH4_2g30200
- FvH4_7g24180

Vesicle trafficking > post-Golgi trafficking > target membrane fusion > membrane fusion complexes > Qa-type SNARE components > SYP4-group component (1):
- FvH4_6g07100

Vesicle trafficking > post-Golgi trafficking > target membrane fusion > membrane fusion complexes > Qa-type SNARE components > SYP8-group component (1):
FvH4_7g12790
